Carbohydrate metabolism > sorbitol metabolism
Tarenaya hassleriana, MapMan bin assignment (PLAZA 5.0)

Identifier: 3.5
Parent bin: Carbohydrate metabolism
Child terms with annotated genes: Carbohydrate metabolism > sorbitol metabolism > aldose 6-phosphate reductase (2); Carbohydrate metabolism > sorbitol metabolism > sorbitol dehydrogenase (1)

Carbohydrate metabolism > sorbitol metabolism > aldose 6-phosphate reductase (2):
- THA.LOC104807775
- THA.LOC104807774

Carbohydrate metabolism > sorbitol metabolism > sorbitol dehydrogenase (1):
- THA.LOC104811484
